Pyruvate metabolism in Lactobacillus oris PB013 T2 3
Subsystem of AGORA2 Lactobacillus oris PB013 T2 3, a genome-scale metabolic model of Lactobacillus oris PB013 T2 3, version 2.01. It holds 24 reactions and 48 genes.
Reactions are grouped by the subsystem they have in other AGORA2 strains.

reaction | equation | compartment | EC | gene rule | PMID
2HAGH: S-(2-Hydroxyacyl)glutathione hydrolase | H2O + S-(2-Hydroxyacyl)glutathione <=> 2-Hydroxy carboxylate + Reduced glutathione | cytoplasm | - | WP_003713473.1 | -
3SCITMCOAHL: L-Citramalyl-CoA hydro-lyase | (3S)-citramalyl-CoA(5-) <=> H2O + itaconyl-CoA(5-) | cytoplasm | - | WP_003714767.1 | -
AACGLYDH: aldehyde dehydrogenase (aminoacetaldehyde, nad[c]) | Aminoacetaldehyde + H2O + NAD+ <=> Glycine + 2 H+ + NADH | cytoplasm | 1.2.1.3 | WP_003711458.1 | -
ACTD: acetoin dehydrogenase | (R)-Acetoin + NAD+ => Diacetyl + H+ + NADH | cytoplasm | 1.1.1.5 | HMPREF9265_RS02570 | -
ACTNR: (R)-Acetoin racemase | (R)-Acetoin <=> (S)-Acetoin | cytoplasm | - | WP_003713372.1 or HMPREF9265_RS06915 | -
ALCD19: alcohol dehydrogenase (glycerol) | D-Glyceraldehyde + H+ + NADH <=> Glycerol + NAD+ | cytoplasm | 1.1.1.1 | WP_003713584.1 or HMPREF9265_RS07775 or HMPREF9265_RS05590 or WP_003714273.1 or HMPREF9265_RS01700 or HMPREF9265_RS09930 or HMPREF9265_RS07500 or HMPREF9265_RS04735 or WP_003714668.1 or WP_003713671.1 or HMPREF9265_RS03660 | -
ALCDPPAL: alcohol dehydrogenase Propanal | H+ + NADH + Propanal <=> NAD+ + 1-Propanol | cytoplasm | - | HMPREF9265_RS01250 or N4599_RS07005 | -
GLYOX: Hydroxyacylglutathione Hydrolase | H2O + (R)-S-lactoylglutathionate(1-) => Reduced glutathione + H+ + D-lactate | cytoplasm | 3.1.2.6 | WP_003713473.1 | -
D_LACD: D-Lactate dehydrogenase irreversible | 2 Ferricytochrome c + D-lactate => 2 Ferrocytochrome C + 2 H+ + Pyruvate | cytoplasm | 1.1.2.4, 1.1.2.5 | HMPREF9265_RS00305 or HMPREF9265_RS06385 or HMPREF9265_RS01215 | -
2HEDCCL: 2-Hydroxyethylenedicarboxylate carboxy-lyase (pyruvate-forming) | CO2 + Pyruvate <=> enol-Oxaloacetate + H+ | cytoplasm | - | WP_003714161.1 | -
ACHBS: 2-aceto-2-hydroxybutanoate synthase | 2-Oxobutanoate + H+ + Pyruvate => (S)-2-Aceto-2-hydroxybutanoate + CO2 | cytoplasm | 2.2.1.6 | WP_004564535.1 | -
LDH_D: D-Lactate Dehydrogenase | D-lactate + NAD+ <=> H+ + NADH + Pyruvate | cytoplasm | 1.1.1.28 | HMPREF9265_RS00305 or HMPREF9265_RS06385 or HMPREF9265_RS01215 or HMPREF9265_RS01215 or HMPREF9265_RS06385 or HMPREF9265_RS00305 | -
LDH_D2: D-lactate dehydrogenase | D-lactate + Ubiquinone-8 => Pyruvate + Ubiquinol-8 | cytoplasm | 1.1.2.4 | HMPREF9265_RS00305 or HMPREF9265_RS06385 or HMPREF9265_RS01215 | -
LCADi: Lactaldehyde Dehydrogenase | H2O + (S)-lactaldehyde + NAD+ => 2 H+ + L-lactate + NADH | cytoplasm | 1.2.1.22 | HMPREF9265_RS01365 | -
LACL: S lactate acetaldehyde lyase formate forming | L-lactate => Acetaldehyde + Formate | cytoplasm | - | HMPREF9265_RS05745 or HMPREF9265_RS01910 | -
ACALD: acetaldehyde dehydrogenase (acetylating) | Acetaldehyde + CoA + NAD+ <=> Acetyl-CoA + H+ + NADH | cytoplasm | 1.2.1.10 | HMPREF9265_RS05590 | -
ACCOACL: Acetyl-CoA:carbon-dioxide ligase (ADP-forming) | Acetyl-CoA + Carboxybiotin-carboxyl-carrier protein => Holocarboxylase (biotin covalent bound to Lys residue of apoC) + Malonyl-CoA | cytoplasm | 6.4.1.2 | HMPREF9265_RS08640 and HMPREF9265_RS08645 | -
PTAr: phosphotransacetylase | Acetyl-CoA + phosphate <=> Acetyl phosphate + CoA | cytoplasm | 2.3.1.8 | HMPREF9265_RS08410 or WP_003714086.1 | -
ACKr: acetate kinase | Acetate + ATP <=> Acetyl phosphate + ADP | cytoplasm | 2.7.2.1 | HMPREF9265_RS09060 or WP_003714364.1 | -
ACYP_2: acylphosphatase (2) | Acetyl phosphate + H2O => Acetate + H+ + phosphate | cytoplasm | 3.6.1.7 | HMPREF9265_RS09655 | -
L_LACD: L-Lactate dehydrogenase, irreversible | 2 Ferricytochrome c + L-lactate => 2 Ferrocytochrome C + 2 H+ + Pyruvate | cytoplasm | - | WP_003713608.1 or HMPREF9265_RS08880 or HMPREF9265_RS07180 or HMPREF9265_RS09860 or HMPREF9265_RS01240 or WP_004564537.1 or HMPREF9265_RS05315 or WP_003711483.1 or WP_003714323.1 or N4599_RS00910 or HMPREF9265_RS07470 or WP_003715353.1 or HMPREF9265_RS06115 | -
L_LACD2: L-Lactate dehydrogenase (ubiquinone) | L-lactate + Ubiquinone-8 => Pyruvate + Ubiquinol-8 | cytoplasm | 1.1.2.3 | HMPREF9265_RS07180 or HMPREF9265_RS01240 or HMPREF9265_RS09860 or HMPREF9265_RS08880 or WP_003713608.1 or WP_003711483.1 or WP_004564537.1 or HMPREF9265_RS05315 or WP_003715353.1 or HMPREF9265_RS07470 or N4599_RS00910 or WP_003714323.1 or HMPREF9265_RS06115 | -
L_LACD3: L-Lactate dehydrogenase (menaquinone) | L-lactate + Menaquinone 8 => Menaquinol 8 + Pyruvate | cytoplasm | 1.1.2.3 | HMPREF9265_RS09860 or HMPREF9265_RS07180 or HMPREF9265_RS01240 or HMPREF9265_RS08880 or WP_003713608.1 or WP_003711483.1 or HMPREF9265_RS05315 or WP_004564537.1 or WP_003715353.1 or HMPREF9265_RS07470 or N4599_RS00910 or WP_003714323.1 or HMPREF9265_RS06115 | -
ME2: Malic Enzyme (NADP) | L-malate + NADP+ => CO2 + NADPH + Pyruvate | cytoplasm | 1.1.1.40 | HMPREF9265_RS07455 | -